Reactions with no subsystem in unclassified Oscillibacter (metagenomic species pangenome msp_1143) (part 2 of 2)
Subsystem of Gut microbiome atlas model msp_1143, a genome-scale metabolic model of unclassified Oscillibacter (metagenomic species pangenome msp_1143). It holds 350 reactions.

- Base Q + tRNA guanine => H+ + Guanine + tRNA queuine in the cytosol. tRNA-guanine:queuine tRNA-ribosyltransferase (EC 2.4.2.29), no gene assigned.
- H2O + (S)-2-Haloacid <=> 2 H+ + Halide + (R)-2-Hydroxyacid in the cytosol. (S)-2-haloacid halidohydrolase (EC 3.8.1.2, 3.8.1.10), no gene assigned.
- H2O + Monocarboxylic acid amide => NH3 + Carboxylic acid in the cytosol. Monocarboxylic acid amide amidohydrolase (EC 3.5.1.4), no gene assigned.
- NAD + Protein dithiol => NADH + H+ + Protein disulfide in the cytosol. NADH:protein-disulfide oxidoreductase (EC 1.8.1.8), no gene assigned.
- NADP + Protein dithiol <=> NADPH + H+ + Protein disulfide in the cytosol. NADPH:protein-disulfide oxidoreductase (EC 1.8.1.8), no gene assigned.
- H2O + S-(2-Hydroxyacyl)glutathione => GSH + 2-Hydroxy carboxylate in the cytosol. S-(2-Hydroxyacyl)glutathione hydrolase (EC 3.1.2.6), no gene assigned.
- H2O + N-Substituted aminoacyl-tRNA => H+ + tRNA + N-Substituted amino acid in the cytosol. Aminoacyl-tRNA aminoacylhydrolase (EC 3.1.1.29), no gene assigned.
- H2O + DGDG => Galactose + MGDG in the cytosol. Digalactosyl-diacylglycerol galactohydrolase (EC 3.2.1.22), no gene assigned.
- ATP + H+ + BIOT + Apo-[acetyl-CoA carboxylase] => PPi + AMP + Holo-[acetyl-CoA carboxylase] in the cytosol. Biotin:apo-[acetyl-CoA:carbondioxide ligase (ADP-forming)] ligase (EC 6.3.4.15), no gene assigned.
- H2O + GD1a => Neu5Ac + GM1 in the cytosol. rxn06760 (EC 3.2.1.18), no gene assigned.
- H2O + GM1 => Galactose + GM2 in the cytosol. D-Galactosyl-N-acetyl-D-galactosaminyl-(N-acetylneuraminyl)-D- (EC 3.2.1.23), no gene assigned.
- H2O + GM2 => Neu5Ac + GA2 in the cytosol. rxn06752 (EC 3.2.1.18), no gene assigned.
- S-Adenosyl-L-methionine + Dihydroflavodoxin + [Formate C-acetyltransferase]-glycine <=> L-Methionine + 5'-Deoxyadenosine + Flavodoxin semiquinone + [Formate C-acetyltransferase]-glycin-2-yl radical in the cytosol. Formate acetyltransferase-glycine (EC 1.97.1.4), no gene assigned.
- H2O + L-Methionine + trdox <=> trdrd + L-Methionine (S)-S-oxide in the cytosol. L-methionine:thioredoxin-disulfide S-oxidoreductase (EC 1.8.4.11, 1.8.4.13), no gene assigned.
- H2S2O3 + O-Acetyl-L-serine + trdrd => Acetate + Sulfite + L-Cysteine + trdox in the cytosol. cysteine synthase (Thiosulfate) (EC 4.2.99.8, 2.5.1.47, 2.5.1.49), no gene assigned.
- Succinate + Cystathionine <=> L-Cysteine + O-Succinyl-L-homoserine in the cytosol. O-Succinyl-L-homoserine succinate-lyase (adding cysteine) (EC 2.5.1.48, 4.2.99.9), no gene assigned.
- H2O + trdox + Peptide-L-methionine <=> trdrd + Peptide-L-methionine (S)-S-oxide in the cytosol. peptide-L-methionine:thioredoxin-disulfide S-oxidoreductase (EC 1.8.4.11), no gene assigned.
- Ribonucleoside triphosphate + trdrd => H2O + 2'-Deoxyribonucleoside triphosphate + trdox in the cytosol. 2'-Deoxyribonucleoside triphosphate:oxydized-thioredoxin (EC 1.17.4.2), no gene assigned.
- H2O + trdox + Peptide-L-methionine <=> trdrd + Peptide-L-methionine (R)-S-oxide in the cytosol. peptide-methionine:thioredoxin-disulfide S-oxidoreductase (EC 1.8.4.12), no gene assigned.
- H2O + Cyanoglycoside => D-Glucose + Cyanohydrin in the cytosol. Cyanoglycoside glucohydrolase (EC 3.2.1.21), no gene assigned.
- H2O + Formyl-L-methionyl peptide <=> Formate + H+ + Methionyl peptide in the cytosol. Formyl-L-methionyl peptide amidohydrolase (EC 3.5.1.88), no gene assigned.
- 2 H+ + O2- + Reduced rubredoxin <=> H2O2 + Oxidized rubredoxin in the cytosol. rubredoxin:superoxide oxidoreductase (EC 1.15.1.2), no gene assigned.
- H2O + Amide => NH3 + Carboxylic acid in the cytosol. rxn07056 (EC 3.5.1.1, 3.5.1.2, 3.5.1.3, 3.5.1.4, 3.5.1.5, 3.5.1.6, 3.5.1.12, 3.5.1.19, 3.5.1.20, 3.5.1.29, 3.5.1.30, 3.5.1.35, 3.5.1.38, 3.5.1.42, 3.5.1.43, 3.5.1.44), no gene assigned.
- NH3 + Amide => H2O + H+ + Amidines in the cytosol. rxn07059 (EC 3.5.3.5, 3.5.3.6, 3.5.3.9, 3.5.3.12, 3.5.3.13), no gene assigned.
- NADPH + H+ + 3-oxo-cis-dodec-5-enoyl-[acyl-carrier protein] => NADP + (R)-3-hydroxy-cis-dodec-5-enoyl-[acyl-carrier protein] in the cytosol. 3-oxoacyl-[acyl-carrier-protein] reductase (n-C12:1) (EC 1.1.1.100), no gene assigned.
- NADPH + H+ + 3-oxo-cis-myristol-7-eoyl-[acyl-carrier protein] => NADP + (R)-3-hydroxy-cis-myristol-7-eoyl-[acyl-carrier protein] in the cytosol. 3-oxoacyl-[acyl-carrier-protein] reductase (n-C14:1) (EC 1.1.1.100), no gene assigned.
- NADPH + H+ + 3-oxo-cis-palm-9-eoyl-[acyl-carrier protein] => NADP + (R)-3-hydroxy-cis-palm-9-eoyl-[acyl-carrier protein] in the cytosol. 3-oxoacyl-[acyl-carrier-protein] reductase (n-C16:1) (EC 1.1.1.100), no gene assigned.
- NADPH + H+ + 3-Oxooctadecanoyl-[acyl-carrier protein] => NADP + R-3-Hydroxyoctadecanoyl-acyl-carrierprotein- in the cytosol. 3-oxoacyl-[acyl-carrier-protein] reductase (n-C18:0) (EC 1.1.1.100), no gene assigned.
- NADPH + H+ + 3-oxo-cis-vacc-11-enoyl-[acyl-carrier protein] => NADP + (R)-3-hydroxy-cis-vacc-11-enoyl-[acyl-carrier protein] in the cytosol. 3-oxoacyl-[acyl-carrier-protein] reductase (n-C18:1) (EC 1.1.1.100), no gene assigned.
- NADPH + H+ + Acetoacetyl-ACP => NADP + (R)-3-Hydroxyacyl-[acyl-carrier protein] in the cytosol. 3-oxoacyl-[acyl-carrier-protein] reductase (n-C4:0) (EC 1.1.1.100), no gene assigned.
- ATP + 1,2-Diacyl-sn-glycerol didodecanoyl => ADP + 1,2-didodecanoyl-sn-glycerol 3-phosphate in the cytosol. diacylglycerol kinase (n-C12:0) (EC 2.7.1.107), no gene assigned.
- ATP + 1,2-Diacyl-sn-glycerol ditetradecanoyl => ADP + 1,2-ditetradecanoyl-sn-glycerol 3-phosphate in the cytosol. diacylglycerol kinase (n-C14:0) (EC 2.7.1.107), no gene assigned.
- ATP + 1,2-Diacyl-sn-glycerol ditetradec-7-enoyl => ADP + 1,2-ditetradec-7-enoyl-sn-glycerol 3-phosphate in the cytosol. diacylglycerol kinase (n-C14:1) (EC 2.7.1.107), no gene assigned.
- Tetradecenoyl-ACP + 1-tetradec-7-enoyl-sn-glycerol 3-phosphate <=> ACP + 1,2-ditetradec-7-enoyl-sn-glycerol 3-phosphate in the cytosol. 1-tetradec-7-enoyl-sn-glycerol 3-phosphate O-acyltransferase (n-C14:1) (EC 2.3.1.51), no gene assigned.
- Octadecenoyl-ACP + 1-octadec-11-enoyl-sn-glycerol 3-phosphate <=> ACP + 1,2-dioctadec-11-enoyl-sn-glycerol 3-phosphate in the cytosol. 1-octadec-7-enoyl-sn-glycerol 3-phosphate O-acyltransferase (n-C18:1) (EC 2.3.1.51), no gene assigned.
- Glycerol-3-phosphate + Tetradecenoyl-ACP <=> ACP + 1-tetradec-7-enoyl-sn-glycerol 3-phosphate in the cytosol. glycerol-3-phosphate acyltransferase (C14:1) (EC 2.3.1.15), no gene assigned.
- Glycerol-3-phosphate + Octadecenoyl-ACP <=> ACP + 1-octadec-11-enoyl-sn-glycerol 3-phosphate in the cytosol. glycerol-3-phosphate acyltransferase (C18:1) (EC 2.3.1.15), no gene assigned.
- H2O + 1-octadec-11-enoyl-sn-glycerol 3-phosphate => H+ + Glycerol-3-phosphate + octadecenoate in the cytosol. Lysophospholipase L1 (2-acylglycerophosphotidate, n-C18:1) (periplasm) (EC 3.1.1.5), no gene assigned.
- Glycerol-3-phosphate + Dodecanoyl-ACP => ACP + 1-dodecanoyl-sn-glycerol 3-phosphate in the cytosol. glycerol-3-phosphate acyltransferase (C12:0) (EC 2.3.1.15), no gene assigned.
- Dodecanoyl-ACP + 1-dodecanoyl-sn-glycerol 3-phosphate => ACP + 1,2-didodecanoyl-sn-glycerol 3-phosphate in the cytosol. 1-tetradecanoyl-sn-glycerol 3-phosphate O-acyltransferase (n-C12:0) (EC 2.3.1.51), no gene assigned.
- H2O + 1-dodecanoyl-sn-glycerol 3-phosphate => H+ + Glycerol-3-phosphate + ddca in the cytosol. Lysophospholipase L1 (2-acylglycerophosphotidate, n-C12:0) (periplasm) (EC 3.1.1.5), no gene assigned.
- Glycerol-3-phosphate + Myristoyl-ACP => ACP + 1-tetradecanoyl-sn-glycerol 3-phosphate in the cytosol. glycerol-3-phosphate acyltransferase (C14:0) (EC 2.3.1.15), no gene assigned.
- Myristoyl-ACP + 1-tetradecanoyl-sn-glycerol 3-phosphate => ACP + 1,2-ditetradecanoyl-sn-glycerol 3-phosphate in the cytosol. 1-tetradecanoyl-sn-glycerol 3-phosphate O-acyltransferase (n-C14:0) (EC 2.3.1.51), no gene assigned.
- H2O + 1-tetradecanoyl-sn-glycerol 3-phosphate => H+ + Glycerol-3-phosphate + Myristic acid in the cytosol. Lysophospholipase L1 (2-acylglycerophosphotidate, n-C14:0) (periplasm) (EC 3.1.1.5), no gene assigned.
- Glycerol-3-phosphate + Palmitoyl-ACP => ACP + 1-hexadecanoyl-sn-glycerol 3-phosphate in the cytosol. glycerol-3-phosphate acyltransferase (C16:0) (EC 2.3.1.15), no gene assigned.
- Palmitoyl-ACP + 1-hexadecanoyl-sn-glycerol 3-phosphate => ACP + 1,2-dihexadecanoyl-sn-glycerol 3-phosphate in the cytosol. 1-hexadecanoyl-sn-glycerol 3-phosphate O-acyltransferase (n-C16:0) (EC 2.3.1.51), no gene assigned.
- H2O + 1-hexadecanoyl-sn-glycerol 3-phosphate => H+ + Glycerol-3-phosphate + Palmitate in the cytosol. Lysophospholipase L1 (2-acylglycerophosphotidate, n-C16:0) (periplasm) (EC 3.1.1.5), no gene assigned.
- Glycerol-3-phosphate + Hexadecenoyl-ACP => ACP + 1-hexadec-9-enoyl-sn-glycerol 3-phosphate in the cytosol. glycerol-3-phosphate acyltransferase (C16:1) (EC 2.3.1.15), no gene assigned.
- Hexadecenoyl-ACP + 1-hexadec-9-enoyl-sn-glycerol 3-phosphate => ACP + 1,2-dihexadec-9-enoyl-sn-glycerol 3-phosphate in the cytosol. 1-hexadec-7-enoyl-sn-glycerol 3-phosphate O-acyltransferase (n-C16:1) (EC 2.3.1.51), no gene assigned.
- H2O + 1-hexadec-9-enoyl-sn-glycerol 3-phosphate => H+ + Glycerol-3-phosphate + hexadecenoate in the cytosol. Lysophospholipase L1 (2-acylglycerophosphotidate, n-C16:1) (periplasm) (EC 3.1.1.5), no gene assigned.
- Glycerol-3-phosphate + Octadecanoyl-ACP => ACP + 1-octadecanoyl-sn-glycerol 3-phosphate in the cytosol. glycerol-3-phosphate acyltransferase (C18:0) (EC 2.3.1.15), no gene assigned.
- Octadecanoyl-ACP + 1-octadecanoyl-sn-glycerol 3-phosphate => ACP + 1,2-dioctadecanoyl-sn-glycerol 3-phosphate in the cytosol. 1-octadecanoyl-sn-glycerol 3-phosphate O-acyltransferase (n-C18:0) (EC 2.3.1.51), no gene assigned.
- H2O + 1-octadecanoyl-sn-glycerol 3-phosphate => H+ + Glycerol-3-phosphate + ocdca in the cytosol. Lysophospholipase L1 (2-acylglycerophosphotidate, n-C18:0) (periplasm) (EC 3.1.1.5), no gene assigned.
- Glycerol-3-phosphate + Palmitoyl-CoA => CoA + 1-hexadecanoyl-sn-glycerol 3-phosphate in the cytosol. palmitoyl-glycerol-3-phosphate O-acyltransferase (EC 2.3.1.15), no gene assigned.
- Palmitoyl-CoA + 1-hexadecanoyl-sn-glycerol 3-phosphate => CoA + 1,2-dihexadecanoyl-sn-glycerol 3-phosphate in the cytosol. palmitoyl-1-acylglycerol-3-phosphate O-acyltransferase (EC 2.3.1.51), no gene assigned.
- Glycerol-3-phosphate + Myristoyl-CoA => CoA + 1-tetradecanoyl-sn-glycerol 3-phosphate in the cytosol. myristoyl-glycerol-3-phosphate O-acyltransferase (EC 2.3.1.15), no gene assigned.
- Myristoyl-CoA + 1-tetradecanoyl-sn-glycerol 3-phosphate => CoA + 1,2-ditetradecanoyl-sn-glycerol 3-phosphate in the cytosol. myristoyl-1-acylglycerol-3-phosphate O-acyltransferase (EC 2.3.1.51), no gene assigned.
- ATP + CoA + H+ + ocdca => PPi + AMP + strcoa in the cytosol. fatty-acid-CoA ligase (octadecanoate transport via vectoral Co-A coupling) (EC 6.2.1.3), no gene assigned.
- strcoa + 1-octadecanoyl-sn-glycerol 3-phosphate => CoA + 1,2-dioctadecanoyl-sn-glycerol 3-phosphate in the cytosol. stearoyl-1-acylglycerol-3-phosphate O-acyltransferase (EC 2.3.1.51), no gene assigned.
- ATP + CoA + H+ + hexadecenoate => PPi + AMP + Hexadecenoyl-CoA in the cytosol. fatty-acid-CoA ligase (hexadecenoate transport via vectoral Co-A coupling) (EC 6.2.1.3), no gene assigned.
- ATP + CoA + H+ + ddca => PPi + AMP + Lauroyl-CoA in the cytosol. fatty-acid-CoA ligase (dodecanoate transport via vectoral Co-A coupling) (EC 6.2.1.3), no gene assigned.
- ATP + CoA + H+ + octadecenoate => PPi + AMP + Octadecenoyl-CoA in the cytosol. fatty-acid-CoA ligase (octadecenoate transport via vectoral Co-A coupling) (EC 6.2.1.3), no gene assigned.
- H2O + 1-tetradec-7-enoyl-sn-glycerol 3-phosphate => H+ + Glycerol-3-phosphate + tetradecenoate in the cytosol. Lysophospholipase L1 (2-acylglycerophosphotidate, n-C14:1) (periplasm) (EC 3.1.1.5), no gene assigned.
- ATP + CoA + H+ + tetradecenoate => PPi + AMP + Tetradecenoyl-CoA in the cytosol. fatty-acid-CoA ligase (tetradecenoate transport via vectoral Co-A coupling) (EC 6.2.1.3), no gene assigned.
- ATP + 1,2-Diacyl-sn-glycerol dihexadecanoyl => ADP + 1,2-dihexadecanoyl-sn-glycerol 3-phosphate in the cytosol. diacylglycerol kinase (n-C16:0) (EC 2.7.1.107), no gene assigned.
- ATP + 1,2-Diacyl-sn-glycerol dihexadec-9-enoyl => ADP + 1,2-dihexadec-9-enoyl-sn-glycerol 3-phosphate in the cytosol. diacylglycerol kinase (n-C16:1) (EC 2.7.1.107), no gene assigned.
- ATP + 1,2-Diacyl-sn-glycerol dioctadecanoyl => ADP + 1,2-dioctadecanoyl-sn-glycerol 3-phosphate in the cytosol. diacylglycerol kinase (n-C18:0) (EC 2.7.1.107), no gene assigned.
- ATP + 1,2-Diacyl-sn-glycerol dioctadec-11-enoyl => ADP + 1,2-dioctadec-11-enoyl-sn-glycerol 3-phosphate in the cytosol. diacylglycerol kinase (n-C18:1) (EC 2.7.1.107), no gene assigned.
- NADH + H+ + trans-3-cis-5-dodecenoyl-[acyl-carrier protein] => NAD + cis-dodec-5-enoyl-[acyl-carrier protein] in the cytosol. enoyl-[acyl-carrier-protein] reductase (NADH) (n-C12:1) (EC 1.3.1.9), no gene assigned.
- NADH + H+ + trans-3-cis-7-myristoleoyl-[acyl-carrier protein] => NAD + Tetradecenoyl-ACP in the cytosol. enoyl-[acyl-carrier-protein] reductase (NADH) (n-C14:1) (EC 1.3.1.9), no gene assigned.
- NADH + H+ + trans-3-cis-9-palmitoleoyl-[acyl-carrier protein] => NAD + Hexadecenoyl-ACP in the cytosol. enoyl-[acyl-carrier-protein] reductase (NADH) (n-C16:1) (EC 1.3.1.9), no gene assigned.
- NADH + H+ + trans-octadec-2-enoyl-[acyl-carrier protein] => NAD + Octadecanoyl-ACP in the cytosol. enoyl-[acyl-carrier-protein] reductase (NADH) (n-C18:0) (EC 1.3.1.9), no gene assigned.
- NADH + H+ + trans-3-cis-11-vacceoyl-[acyl-carrier protein] => NAD + Octadecenoyl-ACP in the cytosol. enoyl-[acyl-carrier-protein] reductase (NADH) (n-C18:1) (EC 1.3.1.9), no gene assigned.
- H2O + (2E)-Octadecenoyl-CoA => (S)-3-Hydroxyoctadecanoyl-CoA in the cytosol. 3-hydroxyacyl-CoA dehydratase (3-hydroxyoctadecanoyl-CoA) (EC 4.2.1.17), no gene assigned.
- ATP + CoA + H+ + Decanoate => PPi + AMP + Decanoyl-CoA in the cytosol. fatty-acid-CoA ligase (decanoate transport via vectoral Co-A coupling) (EC 6.2.1.3), no gene assigned.
- ATP + CoA + H+ + Hexanoate => PPi + AMP + Hexanoyl-CoA in the cytosol. fatty-acid-CoA ligase (hexanoate transport via vectoral Co-A coupling) (EC 6.2.1.3), no gene assigned.
- ATP + CoA + H+ + octanoate => PPi + AMP + Octanoyl-CoA in the cytosol. fatty-acid-CoA ligase (octanoate transport via vectoral Co-A coupling) (EC 6.2.1.3), no gene assigned.
- H2O + 1-Acyl-sn-glycero-3-phosphoethanolamine dodecanoyl => H+ + Glycerophosphoethanolamine + ddca in the cytosol. Lysophospholipase L1 (2-acylglycerophosphoethanolamine, n-C12:0) (periplasm) (EC 3.1.1.5), no gene assigned.
- H2O + 1-Acyl-sn-glycero-3-phosphoethanolamine tetradecanoyl => H+ + Glycerophosphoethanolamine + Myristic acid in the cytosol. Lysophospholipase L1 (2-acylglycerophosphoethanolamine, n-C14:0) (periplasm) (EC 3.1.1.5), no gene assigned.
- H2O + 1-Acyl-sn-glycero-3-phosphoethanolamine tetradec-7-enoyl => H+ + Glycerophosphoethanolamine + tetradecenoate in the cytosol. Lysophospholipase L1 (2-acylglycerophosphoethanolamine, n-C14:1) (periplasm) (EC 3.1.1.5), no gene assigned.
- H2O + 1-Acyl-sn-glycero-3-phosphoethanolamine hexadecanoyl => H+ + Palmitate + Glycerophosphoethanolamine in the cytosol. Lysophospholipase L1 (2-acylglycerophosphoethanolamine, n-C16:0) (periplasm) (EC 3.1.1.5), no gene assigned.
- H2O + 1-Acyl-sn-glycero-3-phosphoethanolamine hexadec-9-enoyl => H+ + Glycerophosphoethanolamine + hexadecenoate in the cytosol. Lysophospholipase L1 (2-acylglycerophosphoethanolamine, n-C16:1) (periplasm) (EC 3.1.1.5), no gene assigned.
- H2O + H+ + L-2-Lysophosphatidylethanolamine => Glycerophosphoethanolamine + ocdca in the cytosol. Lysophospholipase L1 (2-acylglycerophosphoethanolamine, n-C18:0) (periplasm) (EC 3.1.1.5), no gene assigned.
- H2O + L-2-Lysophosphatidylethanolamine => H+ + Glycerophosphoethanolamine + octadecenoate in the cytosol. Lysophospholipase L1 (2-acylglycerophosphoethanolamine, n-C18:1) (periplasm) (EC 3.1.1.5), no gene assigned.
- H2O + 1-Acyl-sn-glycero-3-phosphoglycerol dodecanoyl => H+ + ddca + Glycerophosphoglycerol in the cytosol. Lysophospholipase L1 (2-acylglycerophosphoglycerol, n-C12:0) (periplasm) (EC 3.1.1.5), no gene assigned.
- H2O + 1-Acyl-sn-glycero-3-phosphoglycerol tetradecanoyl => H+ + Glycerophosphoglycerol + Myristic acid in the cytosol. Lysophospholipase L1 (2-acylglycerophosphoglycerol, n-C14:0) (periplasm) (EC 3.1.1.5), no gene assigned.
- H2O + 1-Acyl-sn-glycero-3-phosphoglycerol tetradec-7-enoyl => H+ + Glycerophosphoglycerol + tetradecenoate in the cytosol. Lysophospholipase L1 (2-acylglycerophosphoglycerol, n-C14:1) (periplasm) (EC 3.1.1.5), no gene assigned.
- H2O + 1-Acyl-sn-glycero-3-phosphoglycerol hexadecanoyl => H+ + Palmitate + Glycerophosphoglycerol in the cytosol. Lysophospholipase L1 (2-acylglycerophosphoglycerol, n-C16:0) (periplasm) (EC 3.1.1.5), no gene assigned.
- H2O + 1-Acyl-sn-glycero-3-phosphoglycerol hexadec-9-enoyl => H+ + Glycerophosphoglycerol + hexadecenoate in the cytosol. Lysophospholipase L1 (2-acylglycerophosphoglycerol, n-C16:1) (periplasm) (EC 3.1.1.5), no gene assigned.
- H2O + 1-Acyl-sn-glycero-3-phosphoglycerol octadecanoyl => H+ + ocdca + Glycerophosphoglycerol in the cytosol. Lysophospholipase L1 (2-acylglycerophosphoglycerol, n-C18:0) (periplasm) (EC 3.1.1.5), no gene assigned.
- H2O + 1-Acyl-sn-glycero-3-phosphoglycerol octadec-11-enoyl => H+ + Glycerophosphoglycerol + octadecenoate in the cytosol. Lysophospholipase L1 (2-acylglycerophosphoglycerol, n-C18:1) (periplasm) (EC 3.1.1.5), no gene assigned.
- H2O + 2-dodecanoyl-sn-glycerol 3-phosphate => H+ + Glycerol-3-phosphate + ddca in the cytosol. Lysophospholipase L2 (2-acylglycerophosphotidate, n-C12:0) (EC 3.1.1.5), no gene assigned.
- H2O + 2-tetradecanoyl-sn-glycerol 3-phosphate => H+ + Glycerol-3-phosphate + Myristic acid in the cytosol. Lysophospholipase L2 (2-acylglycerophosphotidate, n-C14:0) (EC 3.1.1.5), no gene assigned.
- H2O + 2-tetradec-7-enoyl-sn-glycerol 3-phosphate => H+ + Glycerol-3-phosphate + tetradecenoate in the cytosol. Lysophospholipase L2 (2-acylglycerophosphotidate, n-C14:1) (EC 3.1.1.5), no gene assigned.
- H2O + 2-hexadecanoyl-sn-glycerol 3-phosphate => H+ + Glycerol-3-phosphate + Palmitate in the cytosol. Lysophospholipase L2 (2-acylglycerophosphotidate, n-C16:0) (EC 3.1.1.5), no gene assigned.
- H2O + 2-hexadec-9-enoyl-sn-glycerol 3-phosphate => H+ + Glycerol-3-phosphate + hexadecenoate in the cytosol. Lysophospholipase L2 (2-acylglycerophosphotidate, n-C16:1) (EC 3.1.1.5), no gene assigned.
- H2O + 2-octadecanoyl-sn-glycerol 3-phosphate => H+ + Glycerol-3-phosphate + ocdca in the cytosol. Lysophospholipase L2 (2-acylglycerophosphotidate, n-C18:0) (EC 3.1.1.5), no gene assigned.
- H2O + 2-octadec-11-enoyl-sn-glycerol 3-phosphate => H+ + Glycerol-3-phosphate + octadecenoate in the cytosol. Lysophospholipase L2 (2-acylglycerophosphotidate, n-C18:1) (EC 3.1.1.5), no gene assigned.
- H2O + 2-Acyl-sn-glycero-3-phosphoethanolamine dodecanoyl => H+ + Glycerophosphoethanolamine + ddca in the cytosol. Lysophospholipase L2 (2-acylglycerophosphoethanolamine, n-C12:0) (EC 3.1.1.5), no gene assigned.
- H2O + 2-Acyl-sn-glycero-3-phosphoethanolamine tetradecanoyl => H+ + Glycerophosphoethanolamine + Myristic acid in the cytosol. Lysophospholipase L2 (2-acylglycerophosphoethanolamine, n-C14:0) (EC 3.1.1.5), no gene assigned.
- H2O + 2-Acyl-sn-glycero-3-phosphoethanolamine tetradec-7-enoyl => H+ + Glycerophosphoethanolamine + tetradecenoate in the cytosol. Lysophospholipase L2 (2-acylglycerophosphoethanolamine, n-C14:1) (EC 3.1.1.5), no gene assigned.
- H2O + 2-Acyl-sn-glycero-3-phosphoethanolamine (n-C16:0) => H+ + Palmitate + Glycerophosphoethanolamine in the cytosol. Lysophospholipase L2 (2-acylglycerophosphoethanolamine, n-C16:0) (EC 3.1.1.5), no gene assigned.
- H2O + 2-Acyl-sn-glycero-3-phosphoethanolamine hexadec-9-enoyl => H+ + Glycerophosphoethanolamine + hexadecenoate in the cytosol. Lysophospholipase L2 (2-acylglycerophosphoethanolamine, n-C16:1) (EC 3.1.1.5), no gene assigned.
- H2O + 2-Acyl-sn-glycero-3-phosphoethanolamine (n-C18:0) => H+ + Glycerophosphoethanolamine + ocdca in the cytosol. Lysophospholipase L2 (2-acylglycerophosphoethanolamine, n-C18:0) (EC 3.1.1.5), no gene assigned.
- H2O + 2-Acyl-sn-glycero-3-phosphoethanolamine octadec-11-enoyl => H+ + Glycerophosphoethanolamine + octadecenoate in the cytosol. Lysophospholipase L2 (2-acylglycerophosphoethanolamine, n-C18:1) (EC 3.1.1.5), no gene assigned.
- H2O + 2-Acyl-sn-glycero-3-phosphoglycerol dodecanoyl => H+ + ddca + Glycerophosphoglycerol in the cytosol. Lysophospholipase L2 (2-acylglycerophosphoglycerol, n-C12:0) (EC 3.1.1.5), no gene assigned.
- H2O + 2-Acyl-sn-glycero-3-phosphoglycerol tetradecanoyl => H+ + Glycerophosphoglycerol + Myristic acid in the cytosol. Lysophospholipase L2 (2-acylglycerophosphoglycerol, n-C14:0) (EC 3.1.1.5), no gene assigned.
- H2O + 2-Acyl-sn-glycero-3-phosphoglycerol tetradec-7-enoyl => H+ + Glycerophosphoglycerol + tetradecenoate in the cytosol. Lysophospholipase L2 (2-acylglycerophosphoglycerol, n-C14:1) (EC 3.1.1.5), no gene assigned.
- H2O + 2-Acyl-sn-glycero-3-phosphoglycerol hexadecanoyl => H+ + Palmitate + Glycerophosphoglycerol in the cytosol. Lysophospholipase L2 (2-acylglycerophosphoglycerol, n-C16:0) (EC 3.1.1.5), no gene assigned.
- H2O + 2-Acyl-sn-glycero-3-phosphoglycerol hexadec-9-enoyl => H+ + Glycerophosphoglycerol + hexadecenoate in the cytosol. Lysophospholipase L2 (2-acylglycerophosphoglycerol, n-C16:1) (EC 3.1.1.5), no gene assigned.
- H2O + 2-Acyl-sn-glycero-3-phosphoglycerol octadecanoyl => H+ + ocdca + Glycerophosphoglycerol in the cytosol. Lysophospholipase L2 (2-acylglycerophosphoglycerol, n-C18:0) (EC 3.1.1.5), no gene assigned.
- H2O + 2-Acyl-sn-glycero-3-phosphoglycerol octadec-11-enoyl => H+ + Glycerophosphoglycerol + octadecenoate in the cytosol. Lysophospholipase L2 (2-acylglycerophosphoglycerol, n-C18:1) (EC 3.1.1.5), no gene assigned.
- ATP + L-Lysine + H+ + tRNA(Lys) => PPi + AMP + L-Lysine-tRNA (Lys) in the cytosol. Lysyl-tRNA synthetase (EC 6.1.1.6), no gene assigned.
- H2O + two disacharide linked murein units, pentapeptide crosslinked tetrapeptide (A2pm->D-ala) (middle of chain) <=> Ala-Ala + two disacharide linked murein units, tripeptide crosslinked tetrapeptide (A2pm->D-ala) (middle of chain) in the cytosol. murein L,D-carboxypeptidase (murein5px4p) (periplasm) (EC 3.4.17.13), no gene assigned.
- H2O + two linked disacharide pentapeptide murein units (uncrosslinked, middle of chain) <=> Ala-Ala + two linked disacharide pentapeptide and tripeptide murein units (uncrosslinked, middle of chain) in the cytosol. murein L,D-carboxypeptidase (murein5p5p) (periplasm) (EC 3.4.17.13), no gene assigned.
- H2O + dIMP => Phosphate + H+ + Deoxyinosine in the cytosol. 5'-nucleotidase (dIMP) (EC 3.1.3.5), no gene assigned.
- H2O + UDP-N-acetylglucosamine => UMP + N-Acetyl-D-glucosamine1-phosphate in the cytosol. UDP-N-acetyl-D-glucosamine pyrophosphohydrolase (periplasm) (EC 3.6.1.45), no gene assigned.
- H2O + UDP-galactose => UMP + D-Galactose 1-phosphate in the cytosol. UDPgalactose pyrophosphohydrolase (EC 3.6.1.45), no gene assigned.
- H2O + UDPglucuronate => UMP + D-Glucuronate 1-phosphate in the cytosol. UDP-D-glucuronate pyrophosphohydrolase (periplasm) (EC 3.6.1.45), no gene assigned.
- Amylose <=> Glycogen in the cytosol. 1,4-alpha-glucan branching enzyme (EC 2.4.1.18), no gene assigned.
- Phosphate + H+ + Glycogen <=> Glucose-1-phosphate + glycogen(n-1) in the cytosol. cpd00155 phosphorylase (EC 2.4.1.1), no gene assigned.
- Phosphate + H+ + branching glycogen <=> Glucose-1-phosphate + glycogen(n-1)branch in the cytosol. glycogen phosphorylase (EC 2.4.1.1), no gene assigned.
- ADPglucose + glycogen(n-1) <=> ADP + Glycogen in the cytosol. glycogen synthase (ADPGlc) (EC 2.4.1.21), no gene assigned.
- Glycogen <=> branching glycogen in the cytosol. 1,4-alpha-glucan branching enzyme (glycogen -> bglycogen) (EC 2.4.1.18), no gene assigned.
- UDP-glucose + glycogen(n-1) <=> UDP + Glycogen in the cytosol. glycogen synthase (UDPGlc) (EC 2.4.1.11), no gene assigned.
- 2-Methylcitrate => Pyruvate + Succinate in the cytosol. methyisocitrate lyase, mitochondrial (EC 4.1.3.30), no gene assigned.
- NADH + L-Glutamyl 5-phosphate <=> NAD + Phosphate + L-Glutamate5-semialdehyde in the cytosol. glutamate-5-semialdehyde dehydrogenase (EC 1.2.1.41), no gene assigned.
- ATP + CoA + H+ + hexacosanoate => PPi + AMP + Hexacosanoyl-CoA in the cytosol. fatty-acid--CoA ligase (n-C26:0), peroxisomal (EC 6.2.1.3), no gene assigned.
- ATP + CoA + H+ + tetracosanoate => PPi + AMP + Lignoceroyl-CoA in the cytosol. fatty-acid--CoA ligase (n-C24:0), peroxisomal (EC 6.2.1.3), no gene assigned.
- ATP + CoA + H+ + octadecynoate => PPi + AMP + Octadecynoyl-CoA in the cytosol. fatty-acid--CoA ligase (octadecynoate) (EC 6.2.1.3), no gene assigned.
- H2O + trans-Hexacos-2-enoyl-CoA <=> (S)-3-Hydroxyhexacosyl-CoA in the cytosol. 3-hydroxyacyl-CoA dehydratase (3-hydroxyhexacosyl-CoA), peroxisomal (EC 4.2.1.17), no gene assigned.
- AIR => Phosphate + Glycolaldehyde + Toxopyrimidine in the cytosol. 4-amino-5-hydroxymethyl-2-methylpyrimidine synthetase, no gene assigned.
- Starch <=> Dextrin in the cytosol. alpha-amylase (EC 3.2.1.1), no gene assigned.
- 2 H2O + Arabinan <=> 3 L-Arabinose in the cytosol. alpha-N-arabinofuranosidase (EC 3.2.1.55), no gene assigned.
- H2O + 1,4-beta-D-Xylan <=> Xylose in the cytosol. xylan 1,4-beta-xylosidase (EC 3.2.1.37), no gene assigned.
- ATP + CoA + Fatty acid (Iso-C16:1) => PPi + AMP + Iso-C16:1 CoA in the cytosol. fatty-acid--CoA ligase (Iso-C16:1) (EC 6.2.1.3), no gene assigned.
- ATP + CoA + Fatty acid (Anteiso-C17:1) => PPi + AMP + Anteiso-C17:1 CoA in the cytosol. fatty-acid--CoA ligase (anteiso-C17:1) (EC 6.2.1.3), no gene assigned.
- ATP + CoA + Fatty acid (Iso-C17:1) => PPi + AMP + Iso-C17:1 CoA in the cytosol. fatty-acid--CoA ligase (Iso-C17:1) (EC 6.2.1.3), no gene assigned.
- H2O + CMP + H+ => NH3 + UMP in the cytosol. dCMP deaminase (CMP) (EC 3.5.4.12), no gene assigned.
- NAD + GTP => NADP + GDP in the cytosol. NAD kinase (GTP) (EC 2.7.1.23), no gene assigned.
- NAD + dGTP => NADP + dGDP in the cytosol. NAD kinase (dGTP) (EC 2.7.1.23), no gene assigned.
- NAD + TTP => NADP + dTDP in the cytosol. NAD kinase (dTTP) (EC 2.7.1.23), no gene assigned.
- 3 H2O + 2,3-diketo5-methylthio-1-phosphopentane => Phosphate + Formate + 7 H+ + 4-methylthio 2-oxobutyrate in the cytosol. 2,3-diketo-5-methylthio-1-phosphopentane degradation reaction, no gene assigned.
- 45 CDPglycerol + N-Acetyl-beta-D-mannosaminyl-1,4-N-acetyl-D- glucosaminyldiphosphoundecaprenol => 45 CMP + Prenol-45n teichoic acid in the cytosol. CDP-glycerol:poly(glycerophosphate) glycerophosphotransferase (EC 2.7.8.12), no gene assigned.
- ATP + 1,2-Diisoheptadecanoyl-sn-glycerol => ADP + 1,2-diisoheptadecanoyl-sn-glycerol 3-phosphate in the cytosol. isoheptadecanoyl-Diacylglycerol kinase (EC 2.7.1.107), no gene assigned.
- ATP + 1,2-Dianteisoheptadecanoyl-sn-glycerol => ADP + 1,2-dianteisoheptadecanoyl-sn-glycerol 3-phosphate in the cytosol. anteisoheptadecanoyl-Diacylglycerol kinase (EC 2.7.1.107), no gene assigned.
- ATP + 1,2-Diisotetradecanoyl-sn-glycerol => ADP + 1,2-diisotetradecanoyl-sn-glycerol 3-phosphate in the cytosol. isotetradecanoyl-Diacylglycerol kinase (EC 2.7.1.107), no gene assigned.
- ATP + 1,2-Diisopentadecanoyl-sn-glycerol => ADP + 1,2-diisopentadecanoyl-sn-glycerol 3-phosphate in the cytosol. isopentadecanoyl-Diacylglycerol kinase (EC 2.7.1.107), no gene assigned.
- ATP + 1,2-Dianteisopentadecanoyl-sn-glycerol => ADP + 1,2-dianteisopentadecanoyl-sn-glycerol 3-phosphate in the cytosol. anteisopentadecanoyl-Diacylglycerol kinase (EC 2.7.1.107), no gene assigned.
- ATP + 1,2-Diisohexadecanoyl-sn-glycerol => ADP + 1,2-diisohexadecanoyl-sn-glycerol 3-phosphate in the cytosol. isohexadecanoyl-Diacylglycerol kinase (EC 2.7.1.107), no gene assigned.
- 24 CDPglycerol + Diglucosyl-1,2 dipalmitoylglycerol => 24 CMP + Palmitoyllipoteichoic acid (n=24), linked, unsubstituted in the cytosol. palmitoyl-lipoteichoic acid synthesis (n=24), linked, unsubstituted (EC 2.7.8.12), no gene assigned.
- 24 CDPglycerol + Diglucosyl-1,2 dimyristoylglycerol => 24 CMP + Myristoyllipoteichoic acid (n=24), linked, unsubstituted in the cytosol. myristoyl-lipoteichoic acid synthesis (n=24), linked, unsubstituted (EC 2.7.8.12), no gene assigned.
- 24 CDPglycerol + Diglucosyl-1,2 distearoylglycerol => 24 CMP + Stearoyllipoteichoic acid (n=24), linked, unsubstituted in the cytosol. stearoyl-lipoteichoic acid synthesis (n=24), linked, unsubstituted (EC 2.7.8.12), no gene assigned.
- 24 CDPglycerol + Diglucosyl-1,2 diisoheptadecanoylglycerol => 24 CMP + Isoheptadecanoyllipoteichoic acid (n=24), linked, unsubstituted in the cytosol. isoheptadecanoyl-lipoteichoic acid synthesis (n=24), linked, unsubstituted (EC 2.7.8.12), no gene assigned.
- 24 CDPglycerol + Diglucosyl-1,2 dianteisoheptadecanoylglycerol => 24 CMP + Anteisoheptadecanoyllipoteichoic acid (n=24), linked, unsubstituted in the cytosol. anteisoheptadecanoyl-lipoteichoic acid synthesis (n=24), linked, unsubstituted (EC 2.7.8.12), no gene assigned.
- 24 CDPglycerol + Diglucosyl-1,2 diisotetradecanoylglycerol => 24 CMP + Isotetradecanoyllipoteichoic acid (n=24), linked, unsubstituted in the cytosol. isotetradecanoyl-lipoteichoic acid synthesis (n=24), linked, unsubstituted (EC 2.7.8.12), no gene assigned.
- 24 CDPglycerol + Diglucosyl-1,2 diisopentadecanoylglycerol => 24 CMP + Isopentadecanoyllipoteichoic acid (n=24), linked, unsubstituted in the cytosol. isopentadecanoyl-lipoteichoic acid synthesis (n=24), linked, unsubstituted (EC 2.7.8.12), no gene assigned.
- 24 CDPglycerol + Diglucosyl-1,2 dianteisopentadecanoylglycerol => 24 CMP + Anteisopentadecanoyllipoteichoic acid (n=24), linked, unsubstituted in the cytosol. anteisopentadecanoyl-lipoteichoic acid synthesis (n=24), linked, unsubstituted (EC 2.7.8.12), no gene assigned.
- 24 CDPglycerol + Diglucosyl-1,2 diisohexadecanoylglycerol => 24 CMP + Isohexadecanoyllipoteichoic acid (n=24), linked, unsubstituted in the cytosol. isohexadecanoyl-lipoteichoic acid synthesis (n=24), linked, unsubstituted (EC 2.7.8.12), no gene assigned.
- ATP + CoA + H+ + fa1 => PPi + AMP + Iso-C14:0 CoA in the cytosol. fatty-acid--CoA ligase (Iso-C14:0) (EC 6.2.1.3), no gene assigned.
- ATP + CoA + H+ + fa4 => PPi + AMP + Anteiso-C15:0 CoA in the cytosol. fatty-acid--CoA ligase (anteiso-C15:0) (EC 6.2.1.3), no gene assigned.
- ATP + CoA + H+ + fa3 => PPi + AMP + Iso-C15:0 CoA in the cytosol. fatty-acid--CoA ligase (Iso-C15:0) (EC 6.2.1.3), no gene assigned.
- ATP + CoA + H+ + fa6 => PPi + AMP + Iso-C16:0 CoA in the cytosol. fatty-acid--CoA ligase (Iso-C16:0) (EC 6.2.1.3), no gene assigned.
- ATP + CoA + H+ + fa12 => PPi + AMP + Anteiso-C17:0 CoA in the cytosol. fatty-acid--CoA ligase (anteiso-C17:0) (EC 6.2.1.3), no gene assigned.
- ATP + CoA + H+ + fa11 => PPi + AMP + Iso-C17:0 CoA in the cytosol. fatty-acid--CoA ligase (Iso-C17:0) (EC 6.2.1.3), no gene assigned.
- S-Adenosyl-L-methionine + tRNA guanine => S-Adenosyl-homocysteine + H+ + tRNA containing N1-methylguanine in the cytosol. S-Adenosyl-L-methionine:tRNA (guanine-N1-)-methyltransferase (EC 2.1.1.31), no gene assigned.
- S-Adenosyl-L-methionine + tRNA guanine => S-Adenosyl-homocysteine + tRNA containing N7-methylguanine in the cytosol. S-Adenosyl-L-methionine:tRNA (guanine-N7-)-methyltransferase (EC 2.1.1.33), no gene assigned.
- H2O + Penicillin G => H+ + Benzylpenicilloic acid in the cytosol. rxn11599 (EC 3.5.2.6), no gene assigned.
- Fe2+ + Protoporphyrin <=> Heme + 2 H+ in the cytosol. ferrochelatase, no gene assigned.
- PPi + AICAR <=> PRPP + C04051 in the cytosol. adenine phosphoribosyltransferase (EC 2.4.2.7), no gene assigned.
- H2O + Crotonyl-CoA <=> 3-Hydroxybutyryl-CoA in the cytosol. 3-Hydroxybutyryl-CoA-hydratase, no gene assigned.
- NAD + 3-Hydroxybutyryl-CoA <=> NADH + H+ + Acetoacetyl-CoA in the cytosol. 3-Hydroxybutyryl-CoA-reductase, no gene assigned.
- NADP + H+ + ferrodoxin (reduced form 4:2) <=> NADPH + ferrodoxin (oxidized form 4:2) in the cytosol. ferredoxin-NADP reductase (EC 1.18.1.2), no gene assigned.
- L-Proline + Ubiquinone-8 => H+ + 1-Pyrroline-5-carboxylate + Ubiquinol-8 in the cytosol. proline oxidase (EC 1.5.1.2), no gene assigned.
- 2 Undecaprenyl-diphospho-N-acetylmuramoyl--N-acetylglucosamine-L-ala-D-glu-meso-2-6-diaminopimeloyl-D-ala-D-ala => 2 H+ + 2 Bactoprenyl diphosphate + two linked disacharide pentapeptide murein units (uncrosslinked, middle of chain) in the cytosol. Peptidoglycan subunit synthesis, no gene assigned.
- ATP + tRNA uridine + C15812 <=> PPi + AMP + C15811 + tRNA containing s2U in the cytosol. [enzyme]-S-sulfanylcysteine:tRNA-uridine sulfurtransferase(ATP-hydrolysing) (EC 2.8.1.4), no gene assigned.